(R)-pantothenate biosynthesis in Cytobacillus firmus

Class: Cofactor biosynthesis. Proteins placed by automatic annotation (unreviewed entries).

Sub-pathway: (R)-pantoate from 3-methyl-2-oxobutanoate
Step 1 of 2: 3-methyl-2-oxobutanoate hydroxymethyltransferase (EC 2.1.2.11). Genes: panB (DFO70_11243, A0A366JNU8)
  (6R)-5,10-methylene-5,6,7,8-tetrahydrofolate + 3-methyl-2-oxobutanoate + H2O = 2-dehydropantoate + (6S)-5,6,7,8-tetrahydrofolate [RHEA:11824]
Step 2 of 2: 2-dehydropantoate 2-reductase (EC 1.1.1.169). Genes: DFO70_109211 (A0A366JU75), DFO70_106175 (A0A366JWI1), DFO70_103170 (A0A366K061)
  (R)-pantoate + NADP(+) = 2-dehydropantoate + NADPH + H(+) [RHEA:16233]

Sub-pathway: beta-alanine from L-aspartate
Step 1 of 1: aspartate 1-decarboxylase (EC 4.1.1.11). Genes: panD (DFO70_11245, A0A366JMD7)
  L-aspartate + H(+) = beta-alanine + CO2 [RHEA:19497]

Sub-pathway: (R)-pantothenate from (R)-pantoate and beta-alanine
Step 1 of 1: pantoate--beta-alanine ligase (AMP-forming) (EC 6.3.2.1). Genes: panC (DFO70_11244, A0A366JP72)
  (R)-pantoate + beta-alanine + ATP = (R)-pantothenate + AMP + diphosphate + H(+) [RHEA:10912]
